Organism: Caldimonas thermodepolymerans. Proteins placed by automatic annotation (unreviewed entries).

Sub-pathway: CO(2) and NH(3) from urea (urease route)
Step 1 of 1: urease (EC 3.5.1.5). Genes: ureA (C1702_02480, A0A2S5T8M3), ureC (C1702_02465, A0A2S5T8N0), ureB (C1702_02470, A0A2S5T8W8)
  urea + 2 H2O + H(+) = hydrogencarbonate + 2 NH4(+) [RHEA:20557]

Pathway: urea degradation (nitrogen metabolism) in Caldimonas thermodepolymerans.
